One subsystem of EMBL GEMs Clostridium amylolyticum DSM 21864, a genome-scale metabolic model of Clostridium amylolyticum DSM 21864: 8 reactions and 11 genes.
The model file names no subsystems; reactions are grouped by the subsystem or pathway that their identifiers have in BiGG, VMH, KEGG or MetaCyc, so a group may be only a fragment of its pathway.

1. Folate reductase, EC 1.5.1.3
   Nicotinamide adenine dinucleotide phosphate - reduced + Folate → 7,8-Dihydrofolate + Nicotinamide adenine dinucleotide phosphate  (cytosol)
   Genes: WP_073007237.1

2. Formimidoyltransferase cyclodeaminase reversible, EC 4.3.1.4
   2 H+ + 5forthf c → 5,10-Methenyltetrahydrofolate + Ammonium  (cytosol)

3. Methenyltetrahydrofolate cyclohydrolase, EC 3.5.4.9
   H2O + 5,10-Methenyltetrahydrofolate ⇌ 10-Formyltetrahydrofolate + H+  (cytosol)
   Genes: WP_073009342.1 or WP_073009470.1 or WP_073010027.1

4. Methylenetetrahydrofolate dehydrogenase (NADP), EC 1.5.1.5
   5,10-Methylenetetrahydrofolate + Nicotinamide adenine dinucleotide phosphate ⇌ 5,10-Methenyltetrahydrofolate + Nicotinamide adenine dinucleotide phosphate - reduced  (cytosol)
   Genes: WP_073009342.1

5. Glycolaldehyde dehydrogenase, EC 1.2.1.21
   Glycolaldehyde + H2O + Nicotinamide adenine dinucleotide → Glycolate + 2 H+ + Nicotinamide adenine dinucleotide - reduced  (cytosol)
   Genes: WP_073007741.1

6. Formimidoyltransferase cyclodeaminase, EC 4.3.1.4
   L-Glutamate + 5forthf c ⇌ H+ + 5,6,7,8-Tetrahydrofolate + N-Formimidoyl-L-glutamate  (cytosol)
   Genes: WP_073011375.1

7. Formate-tetrahydrofolate ligase, EC 6.3.4.3
   ATP + Formate + 5,6,7,8-Tetrahydrofolate → 10-Formyltetrahydrofolate + ADP + Phosphate  (cytosol)
   Genes: WP_073009342.1 or WP_073010027.1

8. Glycine Cleavage System, EC 2.1.2.10
   Glycine + Nicotinamide adenine dinucleotide + 5,6,7,8-Tetrahydrofolate → CO2 + 5,10-Methylenetetrahydrofolate + Nicotinamide adenine dinucleotide - reduced + Ammonium  (cytosol)
   Genes: WP_073008073.1 and WP_073008076.1 and WP_073008079.1 and WP_073008082.1 and WP_073008085.1

Genes: WP_073007237.1, WP_073009342.1, WP_073010027.1, WP_073007741.1, WP_073011375.1, WP_073008073.1, WP_073008076.1, WP_073008079.1, WP_073008082.1, WP_073008085.1, WP_073009470.1

Subsystem: Folate Metabolism